Carbon fixation pathways in prokaryotes in Plasmodium berghei (strain Anka)
Subsystem of Path2Models BMID000000141731, a genome-scale metabolic model of Plasmodium berghei (strain Anka). It holds 20 reactions and 27 genes.
The model assigns no subsystems; reactions are grouped by the KEGG pathway of their KEGG reaction, so a group may be only a fragment of its pathway. Arrows are two-way because the pipeline did not curate directions.

1. Succinate:CoA ligase (ADP-forming), EC 6.2.1.4, 6.2.1.5
   ADP + phosphate + succinyl-CoA(5-) <-> CoA + succinate(2-) + ATP  (intracellular)
   Genes: PB000281_02_0 or PB001002_01_0

2. Succinate:(acceptor) oxidoreductase, EC 1.3.5.1, 1.3.99.1
   H(+) + succinate(2-) + FAD <-> H(+) + FADH2 + fumarate(2-)  (intracellular)
   Genes: PB000191_02_0 or PB300700_00_0

3. (S)-malate hydro-lyase (fumarate-forming), EC 4.2.1.2
   H2O + fumarate(2-) <-> (S)-malate  (intracellular)
   Genes: PB000657_03_0 or MetaCyc_PB000657_03_0_MONOMER

4. (S)-malate:NAD+ oxidoreductase, EC 1.1.1.299, 1.1.1.37, 1.1.1.38
   H(+) + NADH(2-) + oxaloacetate <-> NAD(+) + (S)-malate  (intracellular)
   Genes: MetaCyc_PB000185_00_0_MONOMER

5. isocitrate hydro-lyase (cis-aconitate-forming), EC 4.2.1.3
   H2O + cis-aconitate(3-) <-> isocitrate(3-)  (intracellular)
   Genes: PB001120_02_0

6. Isocitrate:NADP+ oxidoreductase (decarboxylating), EC 1.1.1.42
   CO(2) + 2-oxoglutarate + NADPH <-> NADP(+) + isocitrate(3-)  (intracellular)
   Genes: PB000917_03_0

7. citrate hydro-lyase (cis-aconitate-forming), EC 4.2.1.3, 4.2.1.4
   H2O + cis-aconitate(3-) <-> citrate  (intracellular)
   Genes: PB001120_02_0 or MetaCyc_PB001120_02_0_MONOMER

8. acetyl-CoA:oxaloacetate C-acetyltransferase [(pro-S)-carboxymethyl-forming, ADP-phosphorylating], EC 2.3.3.8, 4.1.3.6
   CoA + citrate + ATP <-> acetyl-CoA(4-) + oxaloacetate + ADP + phosphate  (intracellular)
   Genes: PB001560_02_0

9. Acetate:CoA ligase (AMP-forming), EC 6.2.1.1
   diphosphate(3-) + AMP + acetyl-CoA(4-) <-> CoA + acetate + ATP  (intracellular)
   Genes: PB000459_03_0 or MetaCyc_PB000459_03_0_MONOMER or MetaCyc_PB000933_00_0_MONOMER

10. ATP:acetate phosphotransferase, EC 2.7.2.1, 2.7.2.15
   acetyl phosphate(2-) + ADP <-> acetate + ATP  (intracellular)

11. Acetyl-CoA:acetyl-CoA C-acetyltransferase, EC 2.3.1.16, 2.3.1.9
   CoA + acetoacetyl-CoA(4-) <-> 2 acetyl-CoA(4-)  (intracellular)
   Genes: PB001025_03_0

12. Acetyl-CoA:carbon-dioxide ligase (ADP-forming), EC 6.4.1.2
   H(+) + malonyl-CoA(5-) + ADP + phosphate <-> acetyl-CoA(4-) + ATP + bicarbonate  (intracellular)
   Genes: PB000494_02_0

13. pyruvate:ferredoxin 2-oxidoreductase (CoA-acetylating), EC 1.2.7.-, 1.2.7.1
   H(+) + CO(2) + reduced ferredoxin + acetyl-CoA(4-) <-> CoA + oxidized ferredoxin + pyruvate  (intracellular)
   Genes: PB000132_02_0 or PB000163_02_0 or PB000966_02_0 or PB001049_01_0 or PB301288_00_0

14. 2-oxoglutarate:ferredoxin oxidoreductase (decarboxylating), EC 1.2.7.3
   2 H(+) + CO(2) + 2 reduced ferredoxin + succinyl-CoA(5-) <-> CoA + 2 oxidized ferredoxin + 2-oxoglutarate  (intracellular)
   Genes: PB000860_02_0 or PB000966_02_0 or PB001049_01_0 or PB001367_02_0

15. ATP:pyruvate,water phosphotransferase, EC 2.7.9.2
   H2O + pyruvate + ATP <-> 2 H(+) + AMP + phosphoenolpyruvate + phosphate  (intracellular)
   Genes: PB000521_02_0 or PB001106_00_0

16. phosphate:oxaloacetate carboxy-lyase (adding phosphate;phosphoenolpyruvate-forming), EC 4.1.1.31
   H(+) + oxaloacetate + phosphate <-> CO(2) + H2O + phosphoenolpyruvate  (intracellular)
   Genes: PB000844_03_0 or PB001070_00_0

17. (3S)-3-carboxy-3-hydroxypropanoyl-CoA glyoxylate-lyase (acetyl-CoA-forming), EC 4.1.3.24
   acetyl-CoA(4-) + glyoxylate <-> (S)-malyl-CoA  (intracellular)

18. acetyl-CoA:phosphate acetyltransferase, EC 2.3.1.8
   CoA + acetyl phosphate(2-) <-> acetyl-CoA(4-) + phosphate  (intracellular)

19. 3-Hydroxypropionyl-CoA hydro-lyase, EC 4.2.1.116, 4.2.1.17
   H2O + acryloyl-CoA(4-) <-> 3-hydroxypropanoyl-CoA(4-)  (intracellular)

20. 5,10-Methenyltetrahydrofolate 5-hydrolase (decyclizing), EC 3.5.4.9, 6.3.4.3
   H2O + (6R)-5,10-methenyltetrahydrofolate <-> H(+) + 10-formyltetrahydrofolate(2-)  (intracellular)

Genes: PB000459_03_0, MetaCyc_PB000459_03_0_MONOMER, MetaCyc_PB000933_00_0_MONOMER, PB000281_02_0, PB001002_01_0, PB000657_03_0, MetaCyc_PB000657_03_0_MONOMER, PB001120_02_0, MetaCyc_PB001120_02_0_MONOMER, PB001025_03_0, PB000917_03_0, PB000844_03_0, PB001070_00_0, PB000494_02_0, PB000132_02_0, PB000163_02_0, PB000966_02_0, PB001049_01_0, PB301288_00_0, PB001560_02_0, PB000521_02_0, PB001106_00_0, PB000860_02_0, PB001367_02_0, PB000191_02_0, PB300700_00_0, MetaCyc_PB000185_00_0_MONOMER